Pathway: Cytoskeleton in muscle cells - Bos indicus (zebu cattle)
KEGG pathway biu04820
Organism: Bos indicus (zebu cattle) (Eukaryotes > Animals > Mammals > Artiodactyla)
Genes are placed on KEGG's reference pathway by orthology. The organism may not use every step.
Class: Cellular Processes > Cell motility

Genes
- AMPD1 (109555891): LOW QUALITY PROTEIN: AMP deaminase 1 [K01490; EC 3.5.4.6]
- AMPD2 (109555969): AMP deaminase 2 isoform X1 [K01490; EC 3.5.4.6]
- AMPD3 (109568823): AMP deaminase 3 [K01490; EC 3.5.4.6]
- ATP1A1 (109555876): sodium/potassium-transporting ATPase subunit alpha-1 [K01539; EC 7.2.2.13]
- ATP1A3 (109571737): LOW QUALITY PROTEIN: sodium/potassium-transporting ATPase subunit alpha-3 [K01539; EC 7.2.2.13]
- ATP1A4 (109578704): sodium/potassium-transporting ATPase subunit alpha-4 [K01539; EC 7.2.2.13]
- 109578722: sodium/potassium-transporting ATPase subunit alpha-2 [K01539; EC 7.2.2.13]
- ATP1B4 (109555144): protein ATP1B4 isoform X1 [K01540]
- ATP1B3 (109559642): sodium/potassium-transporting ATPase subunit beta-3 [K01540]
- ATP1B1 (109570324): sodium/potassium-transporting ATPase subunit beta-1 [K01540]
- ATP1B2 (109574423): sodium/potassium-transporting ATPase subunit beta-2 [K01540]
- ENO2 (109558913): gamma-enolase [K01689; EC 4.2.1.11]
- ENO1 (109570481): alpha-enolase isoform X1 [K01689; EC 4.2.1.11]
- ENO3 (109573780): beta-enolase isoform X1 [K01689; EC 4.2.1.11]
- FMN2 (109553926): formin-2 [K02184]
- DAAM1 (109565205): disheveled-associated activator of morphogenesis 1 [K04512]
- DAAM2 (109576992): disheveled-associated activator of morphogenesis 2 isoform X1 [K04512]
- THBS3 (109553708): thrombospondin-3 [K04659]
- COMP (109561393): cartilage oligomeric matrix protein [K04659]
- THBS2 (109564125): thrombospondin-2 [K04659]
- THBS4 (109564670): thrombospondin-4 [K04659]
- DCN (109558970): decorin [K04660]
- LAMA2 (109563534): LOW QUALITY PROTEIN: laminin subunit alpha-2 [K05637]
- LAMA1 (109577666): laminin subunit alpha-1 [K05637]
- ACTG1 (109573916): actin, cytoplasmic 2 [K05692]
- ACTB (109578544): actin, cytoplasmic 1 [K05692]
- VCL (109553704): vinculin isoform X1 [K05700]
- ITGB1 (109567924): integrin beta-1 isoform X1 [K05719]
- MYL1 (109570365): myosin light chain 1/3, skeletal muscle isoform isoform X1 [K05738]
- DIAPH1 (109562140): LOW QUALITY PROTEIN: protein diaphanous homolog 1 [K05740]
- DIAPH2 (109555160): protein diaphanous homolog 2 [K05741]
- DIAPH3 (109566663): protein diaphanous homolog 3 [K05745]
- SPTAN1 (109566517): spectrin alpha chain, non-erythrocytic 1 isoform X1 [K06114]
- SPTA1 (109578943): spectrin alpha chain, erythrocytic 1 [K06114]
- SPTBN5 (109564337): LOW QUALITY PROTEIN: spectrin beta chain, non-erythrocytic 5 [K06115]
- SPTBN1 (109566079): spectrin beta chain, non-erythrocytic 1 isoform X1 [K06115]
- SPTBN4 (109573011): spectrin beta chain, non-erythrocytic 4 [K06115]
- COL1A2 (109558214): collagen alpha-2(I) chain [K06236]
- COL1A1 (109573749): collagen alpha-1(I) chain [K06236]
- COL4A6 (109555197): collagen alpha-6(IV) chain [K06237]
- COL4A5 (109555345): collagen alpha-5(IV) chain isoform X1 [K06237]
- COL4A1 (109566959): collagen alpha-1(IV) chain [K06237]
- COL4A2 (109567101): collagen alpha-2(IV) chain [K06237]
- COL4A3 (109571374): collagen alpha-3(IV) chain [K06237]
- COL4A4 (109575895): collagen alpha-4(IV) chain [K06237]
- COL6A3 (109556565): collagen alpha-3(VI) chain [K06238]
- COL6A1 (109561193): collagen alpha-1(VI) chain [K06238]
- COL6A2 (109561279): LOW QUALITY PROTEIN: collagen alpha-2(VI) chain [K06238]
- COL6A5 (109561676): LOW QUALITY PROTEIN: collagen alpha-5(VI) chain [K06238]
- 109563454: collagen alpha-6(VI) chain-like [K06238]
- 109563465: collagen alpha-4(VI) chain-like [K06238]
- AGRN (109570417): agrin isoform X1 [K06254]
- SDC1 (109566354): syndecan-1 [K06257]
- DAG1 (109576023): dystroglycan isoform X1 [K06265]
- TLN1 (109563014): talin-1 isoform X1 [K06271]
- TLN2 (109565067): talin-2 isoform X1 [K06271]
- ZYX (109557750): zyxin [K06273]
- ITGA2B (109573568): integrin alpha-IIb [K06476]
- ITGA1 (109574799): integrin alpha-1 [K06480]
- ITGA2 (109574862): integrin alpha-2 [K06481]
- ITGA3 (109574210): integrin alpha-3 [K06482]
- ITGA4 (109565881): integrin alpha-4 isoform X1 [K06483]
- ITGA5 (109558343): integrin alpha-5 [K06484]
- ITGA6 (109566462): integrin alpha-6 isoform X1 [K06485]
- ITGAV (109565743): integrin alpha-V [K06487]
- ITGB3 (109574140): integrin beta-3 isoform X1 [K06493]
- ITGB4 (109574049): integrin beta-4 isoform X1 [K06525]
- ITGA7 (109559400): integrin alpha-7 isoform X1 [K06583]
- ITGA8 (109567974): integrin alpha-8 isoform X1 [K06584]
- ITGA9 (109576217): integrin alpha-9 [K06585]
- ITGA10 (109555827): integrin alpha-10 isoform X1 [K06586]
- ITGA11 (109564717): integrin alpha-11 [K06587]
- ITGB5 (109555956): integrin beta-5 [K06588]
- ITGB6 (109567207): integrin beta-6 isoform X1 [K06589]
- ITGB7 (109559043): integrin beta-7 isoform X1 [K06590]
- ITGB8 (109557291): integrin beta-8 isoform X1 [K06591]
- VCAN (109562307): versican core protein isoform X1 [K06793]
- FBN1 (109564381): fibrillin-1 [K06825]
- NID1 (109553735): nidogen-1 isoform X1 [K06826]
- NID2 (109565035): nidogen-2 [K06826]
- DSG2 (109577937): desmoglein-2 [K07597]
- DSC2 (109577946): desmocollin-2 isoform X1 [K07601]
- VIM (109567980): vimentin [K07606]
- DES (109571125): desmin [K07610]
- LMNB2 (109561789): lamin-B2 [K07611]
- LMNB1 (109561846): lamin-B1 [K07611]
- BGN (109555323): biglycan [K08118]
- COL9A2 (109556449): collagen alpha-2(IX) chain [K08131]
- COL9A1 (109563451): collagen alpha-1(IX) chain [K08131]
- COL9A3 (109567262): collagen alpha-3(IX) chain [K08131]
- CAPN3 (109564987): calpain-3 isoform X1 [K08573; EC 3.4.22.54]
- ANK2 (109560237): ankyrin-2 isoform X1 [K09255]
- ANK3 (109553687): LOW QUALITY PROTEIN: ankyrin-3 [K09259]
- TPM3 (109554330): tropomyosin alpha-3 chain isoform X1 [K09290]
- CSRP3 (109554426): cysteine and glycine-rich protein 3 isoform X1 [K09377]
- CSRP2 (109558885): cysteine and glycine-rich protein 2 [K09377]
- JUP (109574086): junction plakoglobin [K10056]
- MYL2 (109571417): myosin regulatory light chain 2, ventricular/cardiac muscle isoform [K10351]
- MYH9 (109559517): myosin-9 isoform X1 [K10352]
- MYH14 (109571787): myosin-14 [K10352]
- MYH10 (109573877): myosin-10 isoform X1 [K10352]
- MYH11 (109578288): LOW QUALITY PROTEIN: myosin-11 [K10352]
- ACTA1 (109553830): actin, alpha skeletal muscle [K10354]
- CAPZA1 (109555925): F-actin-capping protein subunit alpha-1 [K10364]
- CAPZA2 (109557410): F-actin-capping protein subunit alpha-2 [K10364]
- CAPZA3 (109558801): F-actin-capping protein subunit alpha-3 [K10364]
- CAPZB (109574426): F-actin-capping protein subunit beta isoform X1 [K10365]
- TMOD4 (109555145): tropomodulin-4 [K10370]
- TMOD1 (109563066): tropomodulin-1 [K10370]
- TMOD2 (109565121): tropomodulin-2 isoform X1 [K10370]
- TMOD3 (109565122): tropomodulin-3 isoform X1 [K10370]
- TNNT1 (109572596): troponin T, slow skeletal muscle isoform X1 [K10372]
- TPM1 (109565062): tropomyosin alpha-1 chain isoform X1 [K10373]
- TPM2 (109563013): tropomyosin beta chain isoform X1 [K10374]
- TPM4 (109561470): tropomyosin alpha-4 chain isoform X1 [K10375]
- DSP (109577228): desmoplakin isoform X1 [K10381]
- TRIM54 (109566288): tripartite motif-containing protein 54 [K10653]
- TRIM55 (109568442): tripartite motif-containing protein 55 isoform X1 [K10654]
- TRIM63 (109573566): E3 ubiquitin-protein ligase TRIM63 [K10655; EC 2.3.2.27]
- TNNI2 (109554565): troponin I, fast skeletal muscle [K12043]
- TNNI3 (109572857): troponin I, cardiac muscle [K12044]
- TNNT3 (109554159): troponin T, fast skeletal muscle [K12046]
- ACTC1 (109564901): actin, alpha cardiac muscle 1 [K12314]
- ACTG2 (109565928): actin, gamma-enteric smooth muscle [K12315]
- MYBPC1 (109559438): LOW QUALITY PROTEIN: myosin-binding protein C, slow-type [K12557]
- MYBPC2 (109571790): myosin-binding protein C, fast-type [K12558]
- SGCD (109562240): delta-sarcoglycan [K12563]
- SGCG (109566849): gamma-sarcoglycan [K12564]
- SGCA (109574034): alpha-sarcoglycan [K12565]
- SGCB (109560461): beta-sarcoglycan [K12566]
- TTN (109566003): LOW QUALITY PROTEIN: titin [K12567; EC 2.7.11.1]
- MYBPC3 (109569053): myosin-binding protein C, cardiac-type [K12568]
- EMD (109555413): emerin [K12569]
- LMNA (109553357): lamin [K12641]
- PKP2 (109559541): plakophilin 2 [K12642]
- MYL3 (109576315): myosin light chain 3 [K12749]
- MYL4 (109573406): myosin light chain 4 [K12750]
- MYL7 (109557919): myosin regulatory light chain 2, atrial isoform [K12754]
- MYL9 (109567416): myosin regulatory light polypeptide 9 [K12755]
- MYL11 (109578361): myosin regulatory light chain 2, skeletal muscle isoform [K12758]
- ELN (109578531): elastin [K14211]
- FHL1 (109555079): four and a half LIM domains protein 1 isoform X1 [K14365]
- FHL2 (109565890): four and a half LIM domains protein 2 [K14380]
- SDC2 (109568478): syndecan-2 [K16336]
- SDC3 (109572676): syndecan-3 [K16337]
- SDC4 (109567481): syndecan-4 [K16338]
- THBS1 (109564916): thrombospondin-1 [K16857]
- FBLN1 (109559905): fibulin-1 isoform X1 [K17307]
- FBLN2 (109576234): fibulin-2 [K17307]
- OBSCN (109560805): obscurin [K17531; EC 2.7.11.1]
- 109564796: myosin-7 [K17751]
- NEB (109567652): nebulin isoform X1 [K18267]
- 109563585: nesprin-1 [K19326]
- SYNE1 (109564061): nesprin-1 [K19326]
- SYNE2 (109565240): nesprin-2 [K19346]
- SUN2 (109559820): SUN domain-containing protein 1/2 [K19347]
- LBR (109570576): lamin-B receptor [K19532; EC 1.3.1.70]
- COL3A1 (109565673): collagen alpha-1(III) chain [K19720]
- COL11A1 (109556003): collagen type V/XI/XXIV/XXVII, alpha [K19721]
- COL24A1 (109556822): collagen type V/XI/XXIV/XXVII, alpha [K19721]
- COL5A3 (109561572): collagen type V/XI/XXIV/XXVII, alpha [K19721]
- COL27A1 (109563381): collagen type V/XI/XXIV/XXVII, alpha [K19721]
- COL5A1 (109566612): collagen type V/XI/XXIV/XXVII, alpha [K19721]
- COL5A2 (109574954): collagen type V/XI/XXIV/XXVII, alpha [K19721]
- COL11A2 (109576547): collagen type V/XI/XXIV/XXVII, alpha [K19721]
- LDB3 (109553647): LIM domain-binding protein 3 [K19867]
- PDLIM5 (109560331): PDZ and LIM domain protein 5 isoform X1 [K19867]
- PDLIM7 (109561908): PDZ and LIM domain protein 7 isoform X1 [K19867]
- MYOT (109562049): myotilin isoform X1 [K19875]
- TCAP (109574124): telethonin [K19879]
- ACTN2 (109553719): alpha-actinin-2 [K21073]
- ACTN3 (109554346): alpha-actinin-3 isoform X1 [K21073]
- ANKRD1 (109553043): ankyrin repeat domain-containing protein 1 [K21433]
- ANKRD2 (109552998): ankyrin repeat domain-containing protein 2 [K21434]
- ANKRD23 (109565785): ankyrin repeat domain-containing protein 23 [K21438]
- SYNE3 (109575538): nesprin-3 [K21761]
- MYPN (109553622): myopalladin [K22028]
- LMOD2 (109557582): LOW QUALITY PROTEIN: leiomodin-2 [K22030]
- LMOD3 (109576107): leiomodin-3 [K22030]
- SSPN (109559576): sarcospan [K22194]
- FBN3 (109561658): fibrillin 2/3 [K23342]
- FBN2 (109561837): fibrillin 2/3 [K23342]
- PDLIM1 (109553046): PDZ and LIM domain protein 1 [K23353]
- PDLIM3 (109553307): PDZ and LIM domain protein 3 isoform X1 [K23353]
- PDLIM4 (109561820): PDZ and LIM domain protein 4 isoform X1 [K23353]
- PDLIM2 (109563109): LOW QUALITY PROTEIN: PDZ and LIM domain protein 2 [K23353]
- SPTBN2 (109554137): LOW QUALITY PROTEIN: spectrin beta chain, non-erythrocytic 2 [K23932]
- FMNL3 (109559129): formin-like protein 3 isoform X1 [K23957]
- FMNL1 (109574279): formin-like protein 1 [K23957]
- FMNL2 (109575327): formin-like protein 2 [K23957]
- SNTA1 (109567370): alpha-1-syntrophin [K24063]
- SNTB1 (109568538): beta-1-syntrophin isoform X1 [K24064]
- SNTB2 (109571982): beta-2-syntrophin [K24064]
- SYNPO2 (109560219): synaptopodin-2 isoform X1 [K24066]
- MYH7B (109567394): LOW QUALITY PROTEIN: myosin-7B [K24220]
- MYH15 (109570928): myosin-15 [K24220]
- MYH13 (109573252): myosin-13 [K24220]
- 109573380: myosin-2 [K24220]
- 109573381: myosin-1 [K24220]
- 109573382: myosin-3 [K24220]
- 109573383: LOW QUALITY PROTEIN: myosin-4-like [K24220]
- MYH8 (109573384): myosin-8 [K24220]
- FHL3 (109556477): four and a half LIM domains protein 3 [K24414]
- NRAP (109579120): nebulin-related-anchoring protein isoform X1 [K24421]
- MYBPHL (109555982): myosin-binding protein H-like isoform X1 [K24494]
- MYOM2 (109553394): myomesin-2 [K24495]
- MYOM3 (109576113): myomesin-3 [K24495]
- MYOM1 (109577767): myomesin-1 isoform X1 [K24495]
- NEBL (109567932): LOW QUALITY PROTEIN: nebulette [K25865]
- MYOZ1 (109553631): myozenin-1 [K26050]
- MYOZ2 (109560222): myozenin-2 [K26050]
- MYOZ3 (109562210): LOW QUALITY PROTEIN: myozenin-3 [K26050]
- DTNA (109577774): dystrobrevin alpha isoform X1 [K26998]
- SGCE (109558217): epsilon-sarcoglycan isoform X1 [K27061]
- XIRP2 (109566902): xin actin-binding repeat-containing protein [K27381]
- XIRP1 (109575980): xin actin-binding repeat-containing protein [K27381]
- CKM (109572476): creatine kinase M-type [K27382; EC 2.7.3.2]
- FLNC (109557606): filamin-C isoform X1 [K27393]
- TMEM43 (109575910): transmembrane protein 43 [K27488]
